L-phenylalanine degradation in Rhizophagus irregularis

Class: Amino-acid degradation. Proteins placed by automatic annotation (unreviewed entries).

Sub-pathway: acetoacetate and fumarate from L-phenylalanine
Step 2 of 6: tyrosine transaminase (EC 2.6.1.5); aromatic-amino-acid transaminase (EC 2.6.1.57). Genes: RhiirA4_395214 (A0A2I1G2L6)
  L-tyrosine + 2-oxoglutarate = 3-(4-hydroxyphenyl)pyruvate + L-glutamate [RHEA:15093]
Step 6 of 6: fumarylacetoacetase (EC 3.7.1.2). Genes: RhiirA4_405556 (A0A2I1GSJ4)
  4-fumarylacetoacetate + H2O = acetoacetate + fumarate + H(+) [RHEA:10244]

Not placed at a step:
Other members. Genes: RhiirA4_314593 (A0A2I1G438), RhiirA4_344215 (A0A2I1GLK7), RhiirA4_399516 (A0A2N0PMN6)
